Murein Recycling in Acetobacter papayae JCM 25143
Subsystem of EMBL GEMs Acetobacter papayae JCM 25143, a genome-scale metabolic model of Acetobacter papayae JCM 25143. It holds 16 reactions and 8 genes.
The model file names no subsystems; reactions are grouped by the subsystem or pathway that their identifiers have in BiGG, VMH, KEGG or MetaCyc, so a group may be only a fragment of its pathway.

1. Murein D,D-endopeptidase (murein4px4px4p) (periplasm) (MDDEP4pp)
   H2O + Three disacharide linked murein units (tetrapeptide crosslinked tetrapeptide (A2pm->D-ala) & tetrapeptide corsslinked tetrapeptide (A2pm->D-ala)) (middle of chain) → Three disacharide linked murein units (tetrapeptide crosslinked tetrapeptide (A2pm->D-ala), one uncrosslinked tetrapaptide) (middle of chain)  (periplasm)

2. Murein lytic transglycosylase (murein4px4p4p) (periplasm) (MLTGY4pp)
   Three disacharide linked murein units (tetrapeptide crosslinked tetrapeptide (A2pm->D-ala), one uncrosslinked tetrapaptide) (middle of chain) → N-Acetyl-D-glucosamine(anhydrous)N-Acetylmuramyl-tetrapeptide + Two disacharide linked murein units, tetrapeptide corsslinked tetrapeptide (A2pm->D-ala) (middle of chain)  (periplasm)
   Genes: WP_025859631.1 or WP_025860971.1 or WP_025861652.1 or WP_025861702.1 or WP_051542696.1

3. N-Acetyl-D-glucosamine(anhydrous)N-Acetylmuramyl-tetrapeptide amidase (periplasm) (AGM4PApp)
   N-Acetyl-D-glucosamine(anhydrous)N-Acetylmuramyl-tetrapeptide + H2O → L-alanine-D-glutamate-meso-2,6-diaminoheptanedioate-D-alanine + N-Acetyl-D-glucosamine(anhydrous)N-Acetylmuramic acid  (periplasm)
   Genes: WP_081773479.1

4. Tetrapeptide L,D-carboxypeptidase (periplasm) (4PCPpp)
   L-alanine-D-glutamate-meso-2,6-diaminoheptanedioate-D-alanine + H2O → L-alanine-D-glutamate-meso-2,6-diaminoheptanedioate + D-Alanine  (periplasm)

5. Tripeptide (LalaDgluMdap) transport via ABC system (periplasm) (3PEPTabcpp)
   ATP [cytosol] + H2O [cytosol] + L-alanine-D-glutamate-meso-2,6-diaminoheptanedioate [periplasm] → L-alanine-D-glutamate-meso-2,6-diaminoheptanedioate [cytosol] + ADP [cytosol] + H+ [cytosol] + Phosphate [cytosol]

6. UDP-N-acetylmuramate:L-alanyl-gamma-D-glutamyl-meso-diaminopimelate ligase (UM3PL)
   L-alanine-D-glutamate-meso-2,6-diaminoheptanedioate + ATP + UDP-N-acetylmuramate → ADP + H+ + Phosphate + UDP-N-acetylmuramoyl-L-alanyl-D-gamma-glutamyl-meso-2,6-diaminopimelate  (cytosol)

7. GlcNAc-anhMurNAc transport in via proton symport (periplasm) (AGMt2pp)
   N-Acetyl-D-glucosamine(anhydrous)N-Acetylmuramic acid [periplasm] + H+ [periplasm] → N-Acetyl-D-glucosamine(anhydrous)N-Acetylmuramic acid [cytosol] + H+ [cytosol]

8. N-Acetyl-D-glucosamine(anhydrous)N-Acetylmuramyl beta -1,4-N-acetylglucosaminidase (AGMH)
   N-Acetyl-D-glucosamine(anhydrous)N-Acetylmuramic acid + H2O → N-Acetyl-D-glucosamine + 1,6-anhydrous-N-Acetylmuramate  (cytosol)

9. N-acetylglucosamine kinase (ACGAMK), EC 2.7.1.59
   N-Acetyl-D-glucosamine + ATP → N-Acetyl-D-glucosamine 6-phosphate + ADP + H+  (cytosol)

10. 1,6-anhydrous-N-Acetylmuramate kinase (ANHMK)
   1,6-anhydrous-N-Acetylmuramate + ATP + H2O → N-acetylmuramate 6-phosphate + ADP + H+  (cytosol)
   Genes: WP_081773436.1

11. Murein D,D-endopeptidase (murein4px4p) (periplasm) (MDDEP1pp)
   H2O + Two disacharide linked murein units, tetrapeptide corsslinked tetrapeptide (A2pm->D-ala) (middle of chain) → Two linked disacharide tetrapeptide murein units (uncrosslinked, middle of chain)  (periplasm)

12. Murein lytic transglycosylase (murein4p4p) (periplasm) (MLTGY1pp)
   Two linked disacharide tetrapeptide murein units (uncrosslinked, middle of chain) → 2 N-Acetyl-D-glucosamine(anhydrous)N-Acetylmuramyl-tetrapeptide  (periplasm)
   Genes: WP_025859631.1 or WP_025860971.1 or WP_025861652.1 or WP_025861702.1 or WP_051542696.1

13. Murein L,D-endopeptidase (murein5px3p) (periplasm) (MLDEP2pp)
   H2O + Two disacharide linked murein units, pentapeptide corsslinked tripeptide (A2pm->A2pm) (middle of chain) → Two linked disacharide pentapeptide and tripeptide murein units (uncrosslinked, middle of chain)  (periplasm)
   Genes: WP_025860880.1

14. Murein lytic transglycosylase (murein4p3p) (periplasm) (MLTGY2pp)
   Two linked disacharide tetrapeptide and tripeptide murein units (uncrosslinked, middle of chain) → N-Acetyl-D-glucosamine(anhydrous)N-Acetylmuramyl-tripeptide + N-Acetyl-D-glucosamine(anhydrous)N-Acetylmuramyl-tetrapeptide  (periplasm)
   Genes: WP_025859631.1 or WP_025860971.1 or WP_025861652.1 or WP_025861702.1 or WP_051542696.1

15. N-Acetyl-D-glucosamine(anhydrous)N-Acetylmuramyl-tripeptide amidase (periplasm) (AGM3PApp)
   N-Acetyl-D-glucosamine(anhydrous)N-Acetylmuramyl-tripeptide + H2O → L-alanine-D-glutamate-meso-2,6-diaminoheptanedioate + N-Acetyl-D-glucosamine(anhydrous)N-Acetylmuramic acid  (periplasm)
   Genes: WP_081773479.1

16. Murein lytic transglycosylase (murein3p3p) (periplasm) (MLTGY3pp)
   Two linked disacharide tripeptide murein units (uncrosslinked, middle of chain) → 2 N-Acetyl-D-glucosamine(anhydrous)N-Acetylmuramyl-tripeptide  (periplasm)
   Genes: WP_025859631.1 or WP_025860971.1 or WP_025861652.1 or WP_025861702.1 or WP_051542696.1